traumatin and (Z)-3-hexen-1-yl acetate biosynthesis

Organism: Zea mays Ky21
Source: MaizeGDB_E2P2_Ky21 E2P2 pathway table (computationally predicted pathway/genome database)

Reactions in order:
1. dioxygen + α-linolenate => 13(S)-HPOTE (EC 1.13.11.12; RXN-1321)
   enzyme: linoleate 13S-lipoxygenase, encoded by Zm00031ab006340, Zm00031ab036390, Zm00031ab084560, Zm00031ab214400, Zm00031ab246200, Zm00031ab441220
2. 13(S)-HPOTE => (9Z)-12-oxo-dodec-9-enoate + (Z)-3-hexanal (EC 4.2.1.M19, 4.2.1.M17; RXN-1345)
   no enzyme is linked to this step in the database
3. (Z)-3-hexanal => (E)-2-hexenal (RXN-1346; spontaneous)
4. (E)-2-hexenal + NADPH + H+ => (E)-2-hexenol + NADP+ (EC 1.1.1.2; RXN-12299)
   no enzyme is linked to this step in the database
5. (Z)-3-hexanal + NADH + H+ => (Z)-hex-3-en-ol + NAD+ (RXN-1347)
   no enzyme is linked to this step in the database
   follows step 2
6. acetyl-CoA + (Z)-hex-3-en-ol => (3Z)-hex-3-en-1-yl acetate + coenzyme A (EC 2.3.1.195; RXN-11852)
   no enzyme is linked to this step in the database
7. linoleate + dioxygen => (13S)-HPODE (EC 1.13.11.12; LIPOXYGENASE-RXN)
   enzyme: linoleate 13S-lipoxygenase, encoded by Zm00031ab006340, Zm00031ab036390, Zm00031ab084560, Zm00031ab214400, Zm00031ab246200, Zm00031ab441220
8. (13S)-HPODE => (9Z)-12-oxo-dodec-9-enoate + 1-hexanal (EC 4.2.1.M19, 4.2.1.M17; HYDROHEX-RXN)
   no enzyme is linked to this step in the database
9. (9Z)-12-oxo-dodec-9-enoate => traumatin (RXN-1349)
   no enzyme is linked to this step in the database
   follows step 2

Genes (6): Zm00031ab006340, Zm00031ab036390, Zm00031ab084560, Zm00031ab214400, Zm00031ab246200, Zm00031ab441220

Identifier: PWY-5410
Synonyms: 13-lipoxygenase and 13-hydroperoxide lyase pathway; 13-LOX and 13-HPL pathway
Pathway class: Fatty Acid Derivative Biosynthesis
Evidence in the reference record: experimental
References: PMID 1221977, 11828481, 7567995, 9701595

Summary (from the reference record of this pathway):
Lipoxygenases (LOX) are ubiquitous enzymes in eukaryotes. Depending on the positional specificities, they are further classified as 9-LOX and 13-LOX, converting poly unsaturated fatty acids to 9-hydroperoxides and 13-hydroperoxides, respectively. In plants, most reported LOXs are 13-LOXs, which is important in the biosynthesis of the plant hormone jasmonic acid (jasmonic acid biosynthesis). The hydroperoxide intermediates can be converted to aldehydes and oxoacids by hydroperoxide lyases (HPL). HPLs are divided into two groups, 9-HPL and 13-HPL, depending on their substrate preferences, either being 9-hydroperoxides, or 13-hydroperoxides. 13-HPL activity has been detected in many plants. It leads to the biosynthesis of the regulatory molecule traumatin (12-oxo-trans-10-dodecenoate). In addition, the aldehydes and alcohols produced by 13-HPL give the flavors and tastes to plants, such as the cucumber odor.
